Organism: Bifidobacterium commune. Proteins placed by automatic annotation (unreviewed entries).

Sub-pathway: N(2)-acetyl-L-ornithine from L-glutamate
Step 1 of 4: amino-acid N-acetyltransferase (EC 2.3.1.1); glutamate N-acetyltransferase (EC 2.3.1.35). Genes: argJ (GA0061077_0361, A0A1C4H144)
  L-glutamate + acetyl-CoA = N-acetyl-L-glutamate + CoA + H(+) [RHEA:24292]
  N(2)-acetyl-L-ornithine + L-glutamate = N-acetyl-L-glutamate + L-ornithine [RHEA:15349]
Step 2 of 4: acetylglutamate kinase (EC 2.7.2.8). Genes: argB (GA0061077_0362, A0A1C4H194)
  N-acetyl-L-glutamate + ATP = N-acetyl-L-glutamyl 5-phosphate + ADP [RHEA:14629]
Step 3 of 4: N-acetyl-gamma-glutamyl-phosphate reductase (EC 1.2.1.38). Genes: argC (GA0061077_0360, A0A1C4H1M0)
  N-acetyl-L-glutamate 5-semialdehyde + phosphate + NADP(+) = N-acetyl-L-glutamyl 5-phosphate + NADPH + H(+) [RHEA:21588]
Step 4 of 4: acetylornithine transaminase (EC 2.6.1.11). Genes: argD (GA0061077_0363, A0A1C4H209)
  N(2)-acetyl-L-ornithine + 2-oxoglutarate = N-acetyl-L-glutamate 5-semialdehyde + L-glutamate [RHEA:18049]

Sub-pathway: carbamoyl phosphate from bicarbonate
Step 1 of 1: carbamoyl-phosphate synthase (glutamine-hydrolyzing) (EC 6.3.5.5). Genes: carA (GA0061077_0286, A0A1C4H0R4)
  hydrogencarbonate + L-glutamine + 2 ATP + H2O = carbamoyl phosphate + L-glutamate + 2 ADP + phosphate + 2 H(+) [RHEA:18633]
  L-glutamine + H2O = L-glutamate + NH4(+) [RHEA:15889]
Step 1 of 1: carbamoyl-phosphate synthase (glutamine-hydrolyzing) (EC 6.3.5.5); carbamoyl-phosphate synthase (ammonia) (EC 6.3.4.16). Genes: carB (GA0061077_0287, A0A1C4H0N1)
  hydrogencarbonate + L-glutamine + 2 ATP + H2O = carbamoyl phosphate + L-glutamate + 2 ADP + phosphate + 2 H(+) [RHEA:18633]
  hydrogencarbonate + NH4(+) + 2 ATP = carbamoyl phosphate + 2 ADP + phosphate + 2 H(+) [RHEA:18029]

Sub-pathway: L-arginine from L-ornithine and carbamoyl phosphate
Step 2 of 3: argininosuccinate synthase (EC 6.3.4.5). Genes: argG (GA0061077_0366, A0A1C4H151)
  L-citrulline + L-aspartate + ATP = 2-(N(omega)-L-arginino)succinate + AMP + diphosphate + H(+) [RHEA:10932]
Step 3 of 3: argininosuccinate lyase (EC 4.3.2.1). Genes: argH (GA0061077_0367, A0A1C4H199)
  2-(N(omega)-L-arginino)succinate = fumarate + L-arginine [RHEA:24020]

Not placed at a step:
Other members. Genes: argR (GA0061077_0365, A0A1C4H1A2)

Pathway: L-arginine biosynthesis (amino-acid biosynthesis) in Bifidobacterium commune.
